Protoporphyrin-IX biosynthesis in Yersinia pestis

Class: Porphyrin-containing compound metabolism. Proteins placed by automatic annotation (unreviewed entries).

Sub-pathway: coproporphyrinogen-III from 5-aminolevulinate
Step 1 of 4: porphobilinogen synthase (EC 4.2.1.24). Genes: hemB (YPO3771, A0A5P8YB67)
  2 5-aminolevulinate = porphobilinogen + 2 H2O + H(+) [RHEA:24064]
Step 3 of 4: uroporphyrinogen-III synthase (EC 4.2.1.75). Genes: hemD (YPO3850, A0A5P8YAZ6)
  hydroxymethylbilane = uroporphyrinogen III + H2O [RHEA:18965]

Sub-pathway: protoporphyrinogen-IX from coproporphyrinogen-III (AdoMet route)
Step 1 of 1: coproporphyrinogen dehydrogenase (EC 1.3.98.3). Genes: hemN1 (YP_0022, Q8CZM3), hemN (YPO0021, A0A5P8YKX6)
  coproporphyrinogen III + 2 S-adenosyl-L-methionine = protoporphyrinogen IX + 2 5'-deoxyadenosine + 2 L-methionine + 2 CO2 [RHEA:15425]

Sub-pathway: protoporphyrin-IX from protoporphyrinogen-IX
Step 1 of 1: protoporphyrinogen IX dehydrogenase (quinone) (EC 1.3.5.3). Genes: hemG (YPO3761, A0A5P8YCI1)
  protoporphyrinogen IX + 3 a menaquinone = protoporphyrin IX + 3 a menaquinol [RHEA:27409]
  protoporphyrinogen IX + 3 a ubiquinone = protoporphyrin IX + 3 a ubiquinol [RHEA:63936]
  protoporphyrinogen IX + 3 a quinone = protoporphyrin IX + 3 a quinol [RHEA:65032]

Not placed at a step:
Other members. Genes: hemD (YP_3196, A0A0H2W848), hemB (YP_3277, A0A0H2W8A8), hemG (YP_3286, A0AAP0VDW7)
